Organism: Homo sapiens

Components:
SPTBN2 (Spectrin beta chain, non-erythrocytic 2, UniProt O15020)
ARPC3 (Actin-related protein 2/3 complex subunit 3, UniProt O15145)
GNAI2 (Guanine nucleotide-binding protein G(i) subunit alpha-2, UniProt P04899)
BASP1 (Brain acid soluble protein 1, UniProt P80723)
SPTBN1 (Spectrin beta chain, non-erythrocytic 1, UniProt Q01082)
DST (Dystonin, UniProt Q03001)
SPTAN1 (Spectrin alpha chain, non-erythrocytic 1, UniProt Q13813)

hu.MAP: huMAP3_05473.1
Evidence: machine learning method evidence used in automatic assertion (ECO:0008004)

Complex: Predicted complex ARPC3-BASP1-DST-GNAI2 and others
Complex Portal accession: CPX-17412